# Lysine biosynthesis - Staphylococcus roterodami
KEGG pathway srot00300
Organism: Staphylococcus roterodami (Prokaryotes > Bacteria > Bacilli > Staphylococcus)
Genes are placed on KEGG's reference pathway by orthology. The organism may not use every step.
Class: Metabolism > Amino acid metabolism

[Lysine biosynthesis, acetyl-DAP pathway, aspartate => lysine (module M00525, partly present)]
1) L-Aspartate => 4-Phospho-L-aspartate. ATP + L-Aspartate <=> ADP + 4-Phospho-L-aspartate (R00480, EC 2.7.2.4). Catalysed by aspartate kinase: ML435_06140, ML435_06465.
2) 4-Phospho-L-aspartate => L-Aspartate 4-semialdehyde. L-Aspartate 4-semialdehyde + Orthophosphate + NADP+ <=> 4-Phospho-L-aspartate + NADPH + H+ (R02291, EC 1.2.1.11). Catalysed by aspartate-semialdehyde dehydrogenase: ML435_06470.
3) L-Aspartate 4-semialdehyde => (2S,4S)-4-Hydroxy-2,3,4,5-tetrahydrodipicolinate. L-Aspartate 4-semialdehyde + Pyruvate <=> (2S,4S)-4-Hydroxy-2,3,4,5-tetrahydrodipicolinate + H2O (R10147, EC 4.3.3.7). Catalysed by 4-hydroxy-tetrahydrodipicolinate synthase: dapA (ML435_06475).
4) (2S,4S)-4-Hydroxy-2,3,4,5-tetrahydrodipicolinate => 2,3,4,5-Tetrahydrodipicolinate. 2,3,4,5-Tetrahydrodipicolinate + NAD+ + H2O <=> (2S,4S)-4-Hydroxy-2,3,4,5-tetrahydrodipicolinate + NADH + H+ (R04198, EC 1.17.1.8). Catalysed by 4-hydroxy-tetrahydrodipicolinate reductase: dapB (ML435_06480). Alternatively: 2,3,4,5-Tetrahydrodipicolinate + NADP+ + H2O <=> (2S,4S)-4-Hydroxy-2,3,4,5-tetrahydrodipicolinate + NADPH + H+ (R04199, EC 1.17.1.8). Catalysed by 4-hydroxy-tetrahydrodipicolinate reductase: dapB.
5) 2,3,4,5-Tetrahydrodipicolinate => N-Acetyl-L-2-amino-6-oxopimelate. 2,3,4,5-Tetrahydrodipicolinate + Acetyl-CoA + H2O <=> N-Acetyl-L-2-amino-6-oxopimelate + CoA (R04364, EC 2.3.1.89). Catalysed by tetrahydrodipicolinate N-acetyltransferase: dapD (ML435_06485).
6) N-Acetyl-L-2-amino-6-oxopimelate => N6-Acetyl-LL-2,6-diaminoheptanedioate. N6-Acetyl-LL-2,6-diaminoheptanedioate + 2-Oxoglutarate <=> N-Acetyl-L-2-amino-6-oxopimelate + L-Glutamate (R04467, EC 2.6.1.-). Catalysed by aminotransferase: ML435_04765.
7) N6-Acetyl-LL-2,6-diaminoheptanedioate <=> LL-2,6-Diaminoheptanedioate. Reaction R02733. No gene is listed for this step.
8) LL-2,6-Diaminoheptanedioate <=> meso-2,6-Diaminoheptanedioate. Reaction R02735. No gene is listed for this step.
9) meso-2,6-Diaminoheptanedioate => L-Lysine. meso-2,6-Diaminoheptanedioate <=> L-Lysine + CO2 (R00451, EC 4.1.1.20). Catalysed by diaminopimelate decarboxylase: lysA (ML435_06500).

[Further reactions]
* N-Succinyl-LL-2,6-diaminoheptanedioate => LL-2,6-Diaminoheptanedioate. N-Succinyl-LL-2,6-diaminoheptanedioate + H2O <=> Succinate + LL-2,6-Diaminoheptanedioate (R02734, EC 3.5.1.18). Catalysed by succinyl-diaminopimelate desuccinylase: sapep (ML435_08220), ML435_09640.
* UDP-N-acetylmuramoyl-L-alanyl-gamma-D-glutamyl-meso-2,6-diaminopimelate => UDP-N-acetylmuramoyl-L-alanyl-D-glutamyl-6-carboxy-L-lysyl-D-alanyl-D-alanine. ATP + UDP-N-acetylmuramoyl-L-alanyl-gamma-D-glutamyl-meso-2,6-diaminopimelate + D-Alanyl-D-alanine <=> ADP + Orthophosphate + UDP-N-acetylmuramoyl-L-alanyl-D-glutamyl-6-carboxy-L-lysyl-D-alanyl-D-alanine (R04617, EC 6.3.2.10). Catalysed by UDP-N-acetylmuramoyl-tripeptide--D-alanyl-D-alanine ligase: ML435_09930.
* L-Homoserine <=> L-Aspartate 4-semialdehyde. L-Homoserine + NAD+ <=> L-Aspartate 4-semialdehyde + NADH + H+ (R01773, EC 1.1.1.3). Catalysed by homoserine dehydrogenase: ML435_06145.
* L-Homoserine <=> L-Aspartate 4-semialdehyde. L-Homoserine + NADP+ <=> L-Aspartate 4-semialdehyde + NADPH + H+ (R01775, EC 1.1.1.3). Catalysed by homoserine dehydrogenase: ML435_06145.
